Organism: Pengzhenrongella sicca. Proteins placed by automatic annotation (unreviewed entries).

Member: glycerol-3-phosphate dehydrogenase [NAD(P)(+)] (EC 1.1.1.94); glycerol-3-phosphate dehydrogenase (NAD(+)) (EC 1.1.1.8). Genes: gpsA (J4E96_15070, A0A8A4ZHM2)
  sn-glycerol 3-phosphate + NAD(+) = dihydroxyacetone phosphate + NADH + H(+) [RHEA:11092]
  sn-glycerol 3-phosphate + NADP(+) = dihydroxyacetone phosphate + NADPH + H(+) [RHEA:11096]

Pathway: glycerophospholipid metabolism (membrane lipid metabolism) in Pengzhenrongella sicca.
